L-alanine degradation via transaminase pathway in Spathaspora passalidarum NRRL Y-27907

Class: Amino-acid degradation. Proteins placed by automatic annotation (unreviewed entries).

Other members. Genes: SPAPADRAFT_140897 (G3AQU5)
